A KEGG organism pathway
Organism: Mycoplasma leachii PG50 (Prokaryotes > Bacteria > Mycoplasmatota > Mycoplasma)
Genes are placed on KEGG's reference pathway by orthology. The organism may not use every step.

Reactions:
GTP => Formamidopyrimidine nucleoside triphosphate. GTP + H2O <=> Formamidopyrimidine nucleoside triphosphate (R00428, EC 3.5.4.16). Catalysed by GTP cyclohydrolase I: MSB_A0515.
Formamidopyrimidine nucleoside triphosphate => 2,5-Diaminopyrimidine nucleoside triphosphate. Formamidopyrimidine nucleoside triphosphate + H2O <=> 2,5-Diaminopyrimidine nucleoside triphosphate + Formate (R05046, EC 3.5.4.16). Catalysed by GTP cyclohydrolase I: MSB_A0515.
2,5-Diaminopyrimidine nucleoside triphosphate <=> 2,5-Diamino-6-(5'-triphosphoryl-3',4'-trihydroxy-2'-oxopentyl)-amino-4-oxopyrimidine (R05048, EC 3.5.4.16). Catalysed by GTP cyclohydrolase I: MSB_A0515.
2,5-Diamino-6-(5'-triphosphoryl-3',4'-trihydroxy-2'-oxopentyl)-amino-4-oxopyrimidine => 7,8-Dihydroneopterin 3'-triphosphate. 7,8-Dihydroneopterin 3'-triphosphate + H2O <=> 2,5-Diamino-6-(5'-triphosphoryl-3',4'-trihydroxy-2'-oxopentyl)-amino-4-oxopyrimidine (R04639, EC 3.5.4.16). Catalysed by GTP cyclohydrolase I: MSB_A0515.
Dihydropteroate => Dihydrofolate. ATP + Dihydropteroate + L-Glutamate <=> ADP + Orthophosphate + Dihydrofolate (R02237, EC 6.3.2.12, 6.3.2.17). Catalysed by dihydrofolate synthase / folylpolyglutamate synthase: folC (MSB_A0814).
Tetrahydrofolate <=> THF-L-glutamate. ATP + Tetrahydrofolate + L-Glutamate <=> ADP + Orthophosphate + THF-L-glutamate (R00942, EC 6.3.2.17). Catalysed by dihydrofolate synthase / folylpolyglutamate synthase: folC.
THF-polyglutamate <=> THF-polyglutamate. ATP + THF-polyglutamate(n) + L-Glutamate <=> ADP + Orthophosphate + THF-polyglutamate(n+1) (R04241, EC 6.3.2.17). Catalysed by dihydrofolate synthase / folylpolyglutamate synthase: folC.

Name of this pathway: Folate biosynthesis - Mycoplasma leachii PG50
KEGG pathway mlc00790
Class: Metabolism > Metabolism of cofactors and vitamins
